A KEGG organism pathway
Organism: Phaeobacter porticola (Prokaryotes > Bacteria > Alphaproteobacteria > Phaeobacter)
The steps and any description are KEGG's general ones. This genome's genes are matched to them by orthology.

## Reaction sequence 1
1. Pantothenate => D-4'-Phosphopantothenate. ATP + Pantothenate <=> ADP + D-4'-Phosphopantothenate (R03018, EC 2.7.1.33). Catalysed by type III pantothenate kinase: coaX (PhaeoP97_01028).
2. D-4'-Phosphopantothenate => (R)-4'-Phosphopantothenoyl-L-cysteine. CTP + D-4'-Phosphopantothenate + L-Cysteine <=> CMP + Diphosphate + (R)-4'-Phosphopantothenoyl-L-cysteine (R04231, EC 6.3.2.5). Catalysed by phosphopantothenoylcysteine decarboxylase / phosphopantothenate---cysteine ligase: coaBC (PhaeoP97_02607).
3. (R)-4'-Phosphopantothenoyl-L-cysteine => Pantetheine 4'-phosphate. (R)-4'-Phosphopantothenoyl-L-cysteine <=> Pantetheine 4'-phosphate + CO2 (R03269, EC 4.1.1.36). Catalysed by phosphopantothenoylcysteine decarboxylase / phosphopantothenate---cysteine ligase: coaBC.
4. Pantetheine 4'-phosphate <=> Dephospho-CoA. ATP + Pantetheine 4'-phosphate <=> Diphosphate + Dephospho-CoA (R03035, EC 2.7.7.3). Catalysed by pantetheine-phosphate adenylyltransferase: coaA (PhaeoP97_01730).
5. Dephospho-CoA => CoA. ATP + Dephospho-CoA <=> ADP + CoA (R00130, EC 2.7.1.24). Catalysed by dephospho-CoA kinase: coaE (PhaeoP97_03430).

## Reaction sequence 2
1. Uracil <=> 5,6-Dihydrouracil. 5,6-Dihydrouracil + NAD+ <=> Uracil + NADH + H+ (R00977, EC 1.3.1.1). Catalysed by dihydropyrimidine dehydrogenase (NAD+) subunit PreT: PhaeoP97_01279; dihydropyrimidine dehydrogenase (NAD+) subunit PreA: PhaeoP97_01280.
2. 5,6-Dihydrouracil => 3-Ureidopropionate. 5,6-Dihydrouracil + H2O <=> 3-Ureidopropionate (R02269, EC 3.5.2.2). Catalysed by dihydropyrimidinase: dht (PhaeoP97_01283).
3. 3-Ureidopropionate => beta-Alanine. 3-Ureidopropionate + H2O <=> beta-Alanine + CO2 + Ammonia (R00905, EC 3.5.1.6). Catalysed by beta-ureidopropionase / N-carbamoyl-L-amino-acid hydrolase: amaB (PhaeoP97_01282).
4. New starting compound: Thymine => (R)-5,6-Dihydrothymine. (R)-5,6-Dihydrothymine + NAD+ <=> Thymine + NADH + H+ (R11026, EC 1.3.1.1). Catalysed by dihydropyrimidine dehydrogenase (NAD+) subunit PreT: PhaeoP97_01279; dihydropyrimidine dehydrogenase (NAD+) subunit PreA: PhaeoP97_01280.
5. (R)-5,6-Dihydrothymine => (R)-3-Ureidoisobutyrate. (R)-5,6-Dihydrothymine + H2O <=> (R)-3-Ureidoisobutyrate (R03055, EC 3.5.2.2). Catalysed by dihydropyrimidinase: dht.
6. (R)-3-Ureidoisobutyrate => (R)-3-Amino-2-methylpropanoate. (R)-3-Ureidoisobutyrate + H2O <=> (R)-3-Amino-2-methylpropanoate + CO2 + Ammonia (R04666, EC 3.5.1.6). Catalysed by beta-ureidopropionase / N-carbamoyl-L-amino-acid hydrolase: amaB.

## Reaction sequence 3 (genes listed for only part of it)
1. L-Valine <=> 3-Methyl-2-oxobutanoic acid. L-Valine + 2-Oxoglutarate <=> 3-Methyl-2-oxobutanoic acid + L-Glutamate (R01214, EC 2.6.1.42). Catalysed by branched-chain amino acid aminotransferase: PhaeoP97_02954, ilvE (PhaeoP97_03312), PhaeoP97_03451.
2. 3-Methyl-2-oxobutanoic acid => 2-Dehydropantoate. 5,10-Methylenetetrahydrofolate + 3-Methyl-2-oxobutanoic acid + H2O <=> Tetrahydrofolate + 2-Dehydropantoate (R01226, EC 2.1.2.11). Catalysed by 3-methyl-2-oxobutanoate hydroxymethyltransferase: panB (PhaeoP97_00077).
3. 2-Dehydropantoate <=> (R)-Pantoate. Reaction R02472. No gene is listed for this step.
4. New starting compound: L-Aspartate => beta-Alanine. Reaction R00489. No gene is listed for this step.
5. (R)-Pantoate + beta-Alanine => Pantothenate. ATP + (R)-Pantoate + beta-Alanine <=> AMP + Diphosphate + Pantothenate (R02473, EC 6.3.2.1). Catalysed by pantoate--beta-alanine ligase: panC (PhaeoP97_00078).

## Further reactions
  3-Aminopropanal => beta-Alanine. 3-Aminopropanal + NAD+ + H2O <=> beta-Alanine + NADH + H+ (R00904, EC 1.2.1.3). Catalysed by aldehyde dehydrogenase (NAD+): PhaeoP97_00070, PhaeoP97_01096, PhaeoP97_03188, PhaeoP97_03209, betB (PhaeoP97_03582), PhaeoP97_03711.
  Pantetheine 4'-phosphate <=> Dephospho-CoA. Dephospho-CoA + H2O <=> Pantetheine 4'-phosphate + AMP (R03036, EC 3.6.1.9). Catalysed by nucleoside triphosphate diphosphatase: mazG (PhaeoP97_01994).
  CoA + Apo-[acyl-carrier protein] => Acyl-carrier protein + Adenosine 3',5'-bisphosphate. CoA + Apo-[acyl-carrier protein] <=> Adenosine 3',5'-bisphosphate + Acyl-carrier protein (R01625, EC 2.7.8.7, 2.7.8.-). Catalysed by holo-[acyl-carrier protein] synthase: PhaeoP97_00331; 4'-phosphopantetheinyl transferase: PhaeoP97_01379.
  Pyruvate => (S)-2-Acetolactate. (S)-2-Acetolactate + CO2 <=> 2 Pyruvate (R00226, EC 2.2.1.6). Catalysed by acetolactate synthase I/II/III large subunit: budB (PhaeoP97_01231), ilvI1 (PhaeoP97_01809), ilvI2 (PhaeoP97_02022), PhaeoP97_03758; acetolactate synthase I/III small subunit: ilvH (PhaeoP97_02023).
  (S)-2-Acetolactate => (R)-2,3-Dihydroxy-3-methylbutanoate. (R)-2,3-Dihydroxy-3-methylbutanoate + NADP+ <=> (S)-2-Acetolactate + NADPH + H+ (R04439, EC 1.1.1.86). Catalysed by ketol-acid reductoisomerase: ilvC (PhaeoP97_02695).
  (R)-2,3-Dihydroxy-3-methylbutanoate => 3-Methyl-2-oxobutanoic acid. (R)-2,3-Dihydroxy-3-methylbutanoate <=> 3-Methyl-2-oxobutanoic acid + H2O (R04441, EC 4.2.1.9). Catalysed by dihydroxy-acid dehydratase: livD (PhaeoP97_00557).
  Pantetheine => Pantetheine 4'-phosphate. ATP + Pantetheine <=> ADP + Pantetheine 4'-phosphate (R02971, EC 2.7.1.33). Catalysed by type III pantothenate kinase: coaX.
  N-((R)-Pantothenoyl)-L-cysteine => (R)-4'-Phosphopantothenoyl-L-cysteine. ATP + N-((R)-Pantothenoyl)-L-cysteine <=> ADP + (R)-4'-Phosphopantothenoyl-L-cysteine (R04391, EC 2.7.1.33). Catalysed by type III pantothenate kinase: coaX.

This pathway is Pantothenate and CoA biosynthesis - Phaeobacter porticola.
KEGG pathway php00770
Class: Metabolism > Metabolism of cofactors and vitamins

## Modules complete in this genome
  Valine/isoleucine biosynthesis, pyruvate => valine / 2-oxobutanoate => isoleucine (M00019)
  Pyrimidine degradation, uracil => beta-alanine, thymine => 3-aminoisobutanoate (M00046)
  Coenzyme A biosynthesis, pantothenate => CoA (M00120)
